Pathway: Acarbose and validamycin biosynthesis - Candidatus Francisella endociliophora
KEGG pathway frf00525
Organism: Candidatus Francisella endociliophora (Prokaryotes > Bacteria > other Gammaproteobacteria > Francisella)
Genes are placed on KEGG's reference pathway by orthology. The organism may not use every step.
Class: Metabolism > Biosynthesis of other secondary metabolites

[Reactions]
D-Glucose 1-phosphate => dTDP-glucose. dTTP + D-Glucose 1-phosphate <=> Diphosphate + dTDP-glucose (R02328, EC 2.7.7.24). Catalysed by glucose-1-phosphate thymidylyltransferase: LO80_02865.
dTDP-glucose => dTDP-4-oxo-6-deoxy-D-glucose. dTDP-glucose <=> dTDP-4-oxo-6-deoxy-D-glucose + H2O (R06513, EC 4.2.1.46). Catalysed by dTDP-glucose 4,6-dehydratase: LO80_02870.

[Compounds on the reference map, across all species]
D-Glucose 1-phosphate; dTDP-glucose; dTDP-4-amino-4,6-dideoxy-D-glucose; Acarbose; dTDP-4-oxo-6-deoxy-D-glucose; Validamycin A; 2-epi-5-epi-Valiolone; 2-epi-5-epi-Valiolone 7-phosphate; 5-epi-Valiolone 7-phosphate; 5-epi-Valiolone; 2-Keto-5-epi-valiolone; Valienone; Valienone 7-phosphate; Salbostatin; Cetoniacytone A; Validoxylamine A; alpha-D-Sedoheptulopyranose 7-phosphate; Acarbose 7IV-phosphate; 5-epi-Valiolol 7-phosphate; 1-epi-Valienol 7-phosphate; 1,7-Diphospho-1-epi-valienol; NDP-1-epi-valienol 7-phosphate; dTDP-acarviose-7-phosphate; 1-epi-Valienol 1-phosphate; NDP-1-epi-valienol; Salbostatin 6'-phosphate; Validamine 7-phosphate; Validone 7-phosphate; Validoxylamine A 7'-phosphate; 2-Amino-5-epi-valiolone; 2-Aminovalienone; Cetoniacytone B; Validamycin B; Valienol 1-phosphate; GDP-valienol; Valienol 7-phosphate

[Related pathways]
Pentose phosphate pathway; Amino sugar and nucleotide sugar metabolism
